Pathway: Glyoxylate and dicarboxylate metabolism - Lepisosteus oculatus (spotted gar)
KEGG pathway loc00630
Organism: Lepisosteus oculatus (spotted gar) (Eukaryotes > Animals > Fishes > other Actinopterygii)
The steps and any description are KEGG's general ones. This genome's genes are matched to them by orthology.
Class: Metabolism > Carbohydrate metabolism

[Propanoyl-CoA metabolism, propanoyl-CoA => succinyl-CoA (module M00741, complete in this genome)]
Step 1: Propanoyl-CoA => (S)-Methylmalonyl-CoA. ATP + Propanoyl-CoA + HCO3- <=> ADP + Orthophosphate + (S)-Methylmalonyl-CoA (R01859, EC 6.4.1.3). Catalysed by propionyl-CoA carboxylase alpha subunit: pcca (102696342); propionyl-CoA carboxylase beta subunit: pccb (102690697).
Step 2: (S)-Methylmalonyl-CoA => (R)-Methylmalonyl-CoA. (R)-Methylmalonyl-CoA <=> (S)-Methylmalonyl-CoA (R02765, EC 5.1.99.1). Catalysed by methylmalonyl-CoA/ethylmalonyl-CoA epimerase: mcee (102690119).
Step 3: (R)-Methylmalonyl-CoA <=> Succinyl-CoA (R00833, EC 5.4.99.2). Catalysed by methylmalonyl-CoA mutase: mmut (102690985).

[Photorespiration (module M00532, partly present)]
Step 1: D-Ribulose 1,5-bisphosphate => 2-Phosphoglycolate + 3-Phospho-D-glycerate. Reaction R03140. No gene is listed for this step.
Step 2: 2-Phosphoglycolate => Glycolate. 2-Phosphoglycolate + H2O <=> Glycolate + Orthophosphate (R01334, EC 3.1.3.18). Catalysed by phosphoglycolate phosphatase: pgp (102688528).
Step 3: Glycolate + Oxygen <=> Glyoxylate + Hydrogen peroxide (R00475, EC 1.1.3.15). Catalysed by (S)-2-hydroxy-acid oxidase: hao1 (102682550), hao2 (102690763).
Step 4: Hydrogen peroxide => Oxygen. 2 Hydrogen peroxide <=> Oxygen + 2 H2O (R00009, EC 1.11.1.6). Catalysed by catalase: cat (102698178).
Step 5: From the product of step 3: Glyoxylate + L-Glutamate => 2-Oxoglutarate + Glycine. Glycine + 2-Oxoglutarate <=> Glyoxylate + L-Glutamate (R00372, EC 2.6.1.44). Catalysed by alanine-glyoxylate transaminase / (R)-3-amino-2-methylpropionate-pyruvate transaminase: agxt2 (102682826); alanine-glyoxylate transaminase / serine-glyoxylate transaminase / serine-pyruvate transaminase: agxta (102686638).
* Alternative to step 5: Glyoxylate => Glycine. L-Alanine + Glyoxylate <=> Pyruvate + Glycine (R00369, EC 2.6.1.44). Catalysed by alanine-glyoxylate transaminase / (R)-3-amino-2-methylpropionate-pyruvate transaminase: agxt2; alanine-glyoxylate transaminase / serine-glyoxylate transaminase / serine-pyruvate transaminase: agxta.
Step 6: Glycine => L-Serine. 5,10-Methylenetetrahydrofolate + Glycine + H2O <=> Tetrahydrofolate + L-Serine (R00945, EC 2.1.2.1). Catalysed by glycine hydroxymethyltransferase: shmt2 (102685440), shmt1 (102697317).
Step 7: L-Serine + Glyoxylate <=> Hydroxypyruvate + Glycine (R00588, EC 2.6.1.45). Catalysed by alanine-glyoxylate transaminase / serine-glyoxylate transaminase / serine-pyruvate transaminase: agxta.
Step 8: Hydroxypyruvate => D-Glycerate. D-Glycerate + NAD+ <=> Hydroxypyruvate + NADH + H+ (R01388, EC 1.1.1.81). Catalysed by glyoxylate/hydroxypyruvate reductase: 102689111, 102694674. Alternatively: D-Glycerate + NADP+ <=> Hydroxypyruvate + NADPH + H+ (R01392, EC 1.1.1.79, 1.1.1.81). Catalysed by glyoxylate/hydroxypyruvate reductase: 102689111, 102694674.
Step 9: D-Glycerate => 3-Phospho-D-glycerate. Reaction R01514. No gene is listed for this step.
Step 10: From the product of step 7: Glycine => Ammonia. Glycine + Tetrahydrofolate + NAD+ <=> 5,10-Methylenetetrahydrofolate + Ammonia + CO2 + NADH + H+ (R01221, EC 1.4.1.27). Catalysed by glycine cleavage system P protein (glycine dehydrogenase): gldc (102686049); dihydrolipoyl dehydrogenase: dldh (102692412); glycine cleavage system H protein: gcshb (102697265).

[Glyoxylate cycle (module M00012, partly present)]
Step 1: Acetyl-CoA + Oxaloacetate <=> Citrate. Citrate + CoA <=> Acetyl-CoA + H2O + Oxaloacetate (R00351, EC 2.3.3.1). Catalysed by citrate synthase: cs (102689050).
Step 2: Citrate <=> cis-Aconitate. Citrate <=> cis-Aconitate + H2O (R01325, EC 4.2.1.3). Catalysed by aconitate hydratase: aco1 (102686058), aco2 (102696862).
Step 3: cis-Aconitate <=> Isocitrate. Isocitrate <=> cis-Aconitate + H2O (R01900, EC 4.2.1.3). Catalysed by aconitate hydratase: aco1, aco2.
Step 4: Isocitrate => Glyoxylate. Reaction R00479. No gene is listed for this step.
Step 5: Acetyl-CoA + Glyoxylate => (S)-Malate. Reaction R00472 or R00473 then R10612. No gene is listed for this step.
Step 6: (S)-Malate <=> Oxaloacetate. (S)-Malate + NAD+ <=> Oxaloacetate + NADH + H+ (R00342, EC 1.1.1.37). Catalysed by malate dehydrogenase: mdh1ab (102697061); malate dehydrogenase: mdh2 (102688410).

[Further reactions]
* Acetyl-CoA => Acetoacetyl-CoA. 2 Acetyl-CoA <=> CoA + Acetoacetyl-CoA (R00238, EC 2.3.1.9). Catalysed by acetyl-CoA C-acetyltransferase: acat2 (102693932).
* (2S)-Ethylmalonyl-CoA <=> (2R)-Ethylmalonyl-CoA (R09979, EC 5.1.99.1). Catalysed by methylmalonyl-CoA/ethylmalonyl-CoA epimerase: mcee.
* Glycolate <=> Glyoxylate. Glycolate + NADP+ <=> Glyoxylate + NADPH + H+ (R00465, EC 1.1.1.79). Catalysed by glyoxylate/hydroxypyruvate reductase: 102689111, 102694674.
* L-Glutamate => L-Glutamine. ATP + L-Glutamate + Ammonia <=> ADP + Orthophosphate + L-Glutamine (R00253, EC 6.3.1.2). Catalysed by glutamine synthetase: glulb (102682649).
* Hydroxypyruvate <=> 2-Hydroxy-3-oxopropanoate (R01394, EC 5.3.1.22). Catalysed by hydroxypyruvate isomerase: hyi (102682442).
* Acetate => Acetyl-CoA. ATP + Acetate + CoA <=> AMP + Diphosphate + Acetyl-CoA (R00235, EC 6.2.1.1). Catalysed by acetyl-CoA synthetase: acss2 (102682535), acss2l (102683598), acss1 (102684282), 102690807.
* 4-Hydroxy-2-oxoglutarate <=> Pyruvate + Glyoxylate (R00470, EC 4.1.3.16). Catalysed by 4-hydroxy-2-oxoglutarate aldolase: hoga1 (102687344).
* N-Formylderivatives => Formate. L-Formylkynurenine + H2O <=> Formate + L-Kynurenine (R01959, EC 3.5.1.9). Catalysed by arylformamidase: afmid (102688864).

[Modules complete in this genome]
* Propanoyl-CoA metabolism, propanoyl-CoA => succinyl-CoA (M00741)
